MapMan bin: Photosynthesis > photophosphorylation > ATP synthase complex > peripheral CF1 subcomplex > subunit beta
Species: Populus trichocarpa
Database: MapMan bin assignment (PLAZA 5.0)
Identifier: 1.1.9.2.2
Parent bin: Photosynthesis > photophosphorylation > ATP synthase complex > peripheral CF1 subcomplex

Genes assigned to this bin (1):
- LOC127904141 (ATP synthase subunit beta, chloroplastic)
